Flp/Tad pili in Salegentibacter mishustinae F1

Genome GCF_020310005.1 (Bacteroidota); 1 of 12 orthologous groups present.

- TadD, Flp/Tad pilus assembly pilotin TadD, contains TPR repeats (COG5010): LDL76_RS04200 (WP_225573414.1, 596 aa)
Not found in this genome: CpaA (COG4960), CpaB (COG3745), CpaC (COG4964), CpaE (COG4963), CpaF (COG4962), Flp (COG3847), RcpB (COG6008), TadB (COG4965), TadC (COG2064), TadE (COG4961), TadF (COG6007)
